One subsystem of 16bestgem Pylaiella littoralis, a genome-scale metabolic model of Pylaiella littoralis: 3 reactions and 33 genes.

reaction | equation | compartment | EC | gene rule | PMID
Palmitate:CoA ligase (AMP-forming) | a long-chain fatty acid + coenzyme A + ATP → a long-chain fatty acyl-CoA + diphosphate + AMP | cytosol | - | (P_littoralis_Contig121_86_1) or (P_littoralis_Contig279_20_8) or (P_littoralis_Contig417_45_1) or (P_littoralis_Contig130_49_2) or (P_littoralis_Contig66_62_1) or (P_littoralis_Contig650_21_4) or (P_littoralis_Contig279_13_1) or (P_littoralis_Contig407_21_4) or (P_littoralis_Contig279_20_8 and P_littoralis_Contig279_13_1) or (P_littoralis_Contig417_45_1 and P_littoralis_Contig224_30_1) or (P_littoralis_Contig43_21_3) or (P_littoralis_Contig8_139_1 and P_littoralis_Contig911_2_5) or (P_littoralis_Contig315_42_1) | -
1-acyl-sn-glycero-3-phosphocholine acyltransferase | an acyl-CoA + a 2-lysophosphatidylcholine ⇌ a phosphatidylcholine + coenzyme A | cytosol | - | (P_littoralis_Contig105_62_4) or (P_littoralis_Contig4_146_7 and P_littoralis_Contig4_145_1 and P_littoralis_Contig207_39_1) or (P_littoralis_Contig58_176_1) or (P_littoralis_Contig117_136_1) or (P_littoralis_Contig205_31_2) or (P_littoralis_Contig634_17_1) | -
Lecithinase A | a phosphatidylcholine + H2O → a 2-lysophosphatidylcholine + a fatty acid + H+ | cytosol | - | (P_littoralis_Contig337_21_2) or (P_littoralis_Contig9_57_3) or (P_littoralis_Contig46_120_1) or (P_littoralis_Contig35_67_4) or (P_littoralis_Contig639_16_2) or (P_littoralis_Contig327_32_1) or (P_littoralis_Contig584_18_3) or (P_littoralis_Contig9_294_4) or (P_littoralis_Contig639_16_2 and P_littoralis_Contig863_8_3) or (P_littoralis_Contig103_38_1) or (P_littoralis_Contig863_8_3) or (P_littoralis_Contig910_2_2) or (P_littoralis_Contig4_312_1) | -

Subsystem: phosphatidylcholine acyl editing